A KEGG organism pathway
Organism: Rhinopithecus roxellana (golden snub-nosed monkey) (Eukaryotes > Animals > Mammals > Primates)
Genes are placed on KEGG's reference pathway by orthology. The organism may not use every step.

Interactions and regulation (reference wiring, genes placed by orthology)
* 104663749 [RLN1_2] activates RXFP1.
* RXFP1 binds GNAO1, GNAS/104663799 [GNAS] and GNAI3/GNAI2/GNAI1.
* GNAO1 inhibits ADCY5.
* GNAO1 binds GNB1 group (GNB1, GNB2, GNB3, GNB4, GNB5, GNG2, GNG3, GNG4, GNG5, GNG7, GNG8, GNG10, GNG11, GNG12, GNG13, GNGT1, GNGT2, 115898383 [GNG3], 104660849 [GNG5], 115900349 [GNG5]).
* ADCY5 activates 3',5'-Cyclic AMP.
* 3',5'-Cyclic AMP activates PRKACG/PRKACB/104661051 [PKA].
* PRKACG/PRKACB/104661051 [PKA] activates CREB1 group (CREB1, ATF2, ATF4, CREB3L2, CREB3L4, CREB3L3, CREB3L1, CREB3, CREB5, ATF6B) and NFKBIA by phosphorylation.
* CREB1 group induces expression of VEGFA group (VEGFA, VEGFB, VEGFD, VEGFC).
* NFKBIA dissociates from NFKB1/RELA.
* NFKB1/RELA induces expression of VEGFA group, NOS2 and MMP2.
* GNB1 group activates PIK3CD group (PIK3CD, PIK3CB, PIK3CA, PIK3R3, PIK3R1, PIK3R2).
* PIK3CD group activates Phosphatidylinositol-3,4,5-trisphosphate.
* PIK3CD group indirectly activates RAF1.
* Phosphatidylinositol-3,4,5-trisphosphate activates AKT3 group (AKT3, AKT1, AKT2, 115893905 [AKT]) and PRKCZ.
* PRKCZ indirectly activates ADCY5.
* AKT3 group activates NOS3 by phosphorylation.
* NOS3 activates Nitric oxide.
* Nitric oxide indirectly induces expression of MMP1, MMP2 and MMP13.
* Nitric oxide inhibits SMAD2.
* SMAD2 induces expression of ACTA2 and COL1A1 group (COL1A1, COL1A2, COL3A1, COL4A6, COL4A5, COL4A3, COL4A4, COL4A1, COL4A2).
* RAF1 activates MAP2K1/MAP2K2 by phosphorylation.
* MAP2K1/MAP2K2 activates MAPK1/MAPK3 by phosphorylation.
* MAPK1/MAPK3 indirectly induces expression of VEGFA group, MMP2 and NOS1.
* GNAS/104663799 [GNAS] activates ADCY5.
* GNAS/104663799 [GNAS] binds GNB1 group.
* GNAI3/GNAI2/GNAI1 binds GNB1 group.
* MMP2 activates EDN1.
* EDN1 activates EDNRB.
* EDNRB binds GNAO1 and GNAI3/GNAI2/GNAI1.
* NOS1 activates Nitric oxide.
* NOS2 activates Nitric oxide.
* TGFB1 activates the complex of TGFBR1 + TGFBR2.
* The complex of TGFBR1 + TGFBR2 activates SMAD2.
* 104663749 [RLN1_2] activates RXFP2.
* RXFP2 binds GNAO1 and GNAS/104663799 [GNAS].
* GNAO1 inhibits ADCY1 group (ADCY1, ADCY2, ADCY3, ADCY4, ADCY5, ADCY6, ADCY7, ADCY8, ADCY9).
* ADCY1 group activates 3',5'-Cyclic AMP.
* GNAS/104663799 [GNAS] activates ADCY1 group.
* INSL3 activates RXFP2.
* RLN3 activates RXFP3.
* RXFP3 binds GNAO1, GNAI3/GNAI2/GNAI1 and ARRB2/ARRB1.
* RXFP3 indirectly activates EGFR.
* GNB1 group activates PLCB4 group (PLCB4, PLCB2, PLCB1, PLCB3).
* PLCB4 group indirectly activates PRKCA.
* PRKCA indirectly activates NFKBIA.
* PRKCA activates MAP2K4/MAP2K7 and HRAS/KRAS/NRAS.
* HRAS/KRAS/NRAS activates RAF1.
* MAPK1/MAPK3 activates JUN/FOS.
* MAP2K4/MAP2K7 activates MAPK12 group (MAPK12, MAPK11, MAPK14, MAPK13) and MAPK10/MAPK9/MAPK8 by phosphorylation.
* MAPK10/MAPK9/MAPK8 activates JUN/FOS by phosphorylation.
* MAPK12 group activates JUN/FOS by phosphorylation.
* PIK3CD group activates SRC/115895854 [SRC].
* SRC/115895854 [SRC] activates SHC1/SHC3/SHC4.
* SHC1/SHC3/SHC4 activates SOS1/SOS2.
* SOS1/SOS2 activates HRAS/KRAS/NRAS.
* GNAI3/GNAI2/GNAI1 inhibits ADCY1 group.
* EGFR activates GRB2.
* GRB2 activates SHC1/SHC3/SHC4.
* INSL5 activates RXFP4.
* RXFP4 binds GNAO1, GNAI3/GNAI2/GNAI1 and GNA15.
* GNA15 activates PLCB4 group.
* PLCB4 group activates D-myo-Inositol 1,4,5-trisphosphate and Diacylglycerol.

Genes
* PIK3CD (104663050): phosphatidylinositol 4,5-bisphosphate 3-kinase catalytic subunit delta isoform isoform X1 [K00922; EC 2.7.1.153]
* PIK3CB (104665061): phosphatidylinositol 4,5-bisphosphate 3-kinase catalytic subunit beta isoform isoform X1 [K00922; EC 2.7.1.153]
* PIK3CA (104670605): phosphatidylinositol 4,5-bisphosphate 3-kinase catalytic subunit alpha isoform [K00922; EC 2.7.1.153]
* MMP1 (104674665): interstitial collagenase [K01388; EC 3.4.24.7]
* MMP2 (104671481): 72 kDa type IV collagenase [K01398; EC 3.4.24.24]
* NFKB1 (104662315): nuclear factor NF-kappa-B p105 subunit isoform X1 [K02580]
* PIK3R3 (104662124): phosphatidylinositol 3-kinase regulatory subunit gamma [K02649]
* PIK3R1 (104675620): phosphatidylinositol 3-kinase regulatory subunit alpha isoform X1 [K02649]
* PIK3R2 (104680672): phosphatidylinositol 3-kinase regulatory subunit beta [K02649]
* PRKCA (104675428): protein kinase C alpha type isoform X1 [K02677; EC 2.7.11.13]
* HRAS (104654600): GTPase HRas isoform X1 [K02833]
* SOS1 (104663024): son of sevenless homolog 1 isoform X1 [K03099]
* SOS2 (104682751): son of sevenless homolog 2 isoform X1 [K03099]
* EDNRB (104660230): endothelin receptor type B [K04198]
* RXFP1 (104678032): relaxin receptor 1 isoform X1 [K04306]
* RXFP2 (104665300): relaxin receptor 2 isoform X1 [K04307]
* 104661051: LOW QUALITY PROTEIN: cAMP-dependent protein kinase catalytic subunit alpha [K04345; EC 2.7.11.11]
* PRKACG (104662061): cAMP-dependent protein kinase catalytic subunit gamma isoform X1 [K04345; EC 2.7.11.11]
* PRKACB (104677489): cAMP-dependent protein kinase catalytic subunit beta isoform X1 [K04345; EC 2.7.11.11]
* GNG12 (104657305): guanine nucleotide-binding protein G(I)/G(S)/G(O) subunit gamma-12 [K04347]
* EGFR (104675886): LOW QUALITY PROTEIN: epidermal growth factor receptor [K04361; EC 2.7.10.1]
* GRB2 (104681311): growth factor receptor-bound protein 2 [K04364]
* RAF1 (104673299): RAF proto-oncogene serine/threonine-protein kinase isoform X2 [K04366; EC 2.7.11.1]
* MAP2K1 (104662575): dual specificity mitogen-activated protein kinase kinase 1 [K04368; EC 2.7.12.2]
* MAP2K2 (104665487): dual specificity mitogen-activated protein kinase kinase 2 [K04369; EC 2.7.12.2]
* MAPK1 (104676897): mitogen-activated protein kinase 1 [K04371; EC 2.7.11.24]
* MAPK3 (104681150): LOW QUALITY PROTEIN: mitogen-activated protein kinase 3 [K04371; EC 2.7.11.24]
* ATF4 (104682563): cyclic AMP-dependent transcription factor ATF-4 [K04374]
* FOS (104677590): LOW QUALITY PROTEIN: proto-oncogene c-Fos [K04379]
* TGFBR2 (104655082): TGF-beta receptor type-2 isoform X1 [K04388; EC 2.7.11.30]
* MAP2K4 (104672345): dual specificity mitogen-activated protein kinase kinase 4 isoform X2 [K04430; EC 2.7.12.2]
* MAP2K7 (104679497): dual specificity mitogen-activated protein kinase kinase 7 isoform X1 [K04431; EC 2.7.12.2]
* ARRB2 (104663095): beta-arrestin-2 isoform X4 [K04439]
* ARRB1 (104665104): beta-arrestin-1 isoform X1 [K04439]
* MAPK10 (104668007): mitogen-activated protein kinase 10 isoform X1 [K04440; EC 2.7.11.24]
* MAPK9 (104676194): mitogen-activated protein kinase 9 isoform X1 [K04440; EC 2.7.11.24]
* MAPK8 (104678447): mitogen-activated protein kinase 8 isoform X1 [K04440; EC 2.7.11.24]
* MAPK12 (104660767): mitogen-activated protein kinase 12 isoform X1 [K04441; EC 2.7.11.24]
* MAPK11 (104660769): mitogen-activated protein kinase 11 [K04441; EC 2.7.11.24]
* MAPK14 (104682867): mitogen-activated protein kinase 14 isoform X1 [K04441; EC 2.7.11.24]
* MAPK13 (104682868): mitogen-activated protein kinase 13 isoform X1 [K04441; EC 2.7.11.24]
* JUN (104664278): transcription factor AP-1 [K04448]
* ATF2 (104672399): cyclic AMP-dependent transcription factor ATF-2 isoform X1 [K04450]
* AKT3 (104654186): RAC-gamma serine/threonine-protein kinase isoform X1 [K04456; EC 2.7.11.1]
* AKT1 (104673041): RAC-alpha serine/threonine-protein kinase [K04456; EC 2.7.11.1]
* AKT2 (104676121): RAC-beta serine/threonine-protein kinase isoform X1 [K04456; EC 2.7.11.1]
* 115893905: RAC-gamma serine/threonine-protein kinase isoform X1 [K04456; EC 2.7.11.1]
* SMAD2 (104657832): mothers against decapentaplegic homolog 2 [K04500]
* GNAO1 (104664017): guanine nucleotide-binding protein G(o) subunit alpha isoform X1 [K04534]
* GNB1 (104653553): guanine nucleotide-binding protein G(I)/G(S)/G(T) subunit beta-1 [K04536]
* GNB2 (104673624): guanine nucleotide-binding protein G(I)/G(S)/G(T) subunit beta-2 [K04537]
* GNB4 (104670580): guanine nucleotide-binding protein subunit beta-4 [K04538]
* GNB5 (104660908): guanine nucleotide-binding protein subunit beta-5 [K04539]
* GNG3 (104679339): guanine nucleotide-binding protein G(I)/G(S)/G(O) subunit gamma-3 [K04540]
* 115898383: guanine nucleotide-binding protein G(I)/G(S)/G(O) subunit gamma-3 [K04540]
* GNG4 (104679173): guanine nucleotide-binding protein G(I)/G(S)/G(O) subunit gamma-4 [K04541]
* 104660849: guanine nucleotide-binding protein G(I)/G(S)/G(O) subunit gamma-5 [K04542]
* GNG5 (104677497): guanine nucleotide-binding protein G(I)/G(S)/G(O) subunit gamma-5 [K04542]
* 115900349: guanine nucleotide-binding protein G(I)/G(S)/G(O) subunit gamma-5 [K04542]
* GNG7 (104671381): guanine nucleotide-binding protein G(I)/G(S)/G(O) subunit gamma-7 [K04543]
* GNG8 (115892187): guanine nucleotide-binding protein G(I)/G(S)/G(O) subunit gamma-8 isoform X1 [K04544]
* GNG10 (104660869): guanine nucleotide-binding protein G(I)/G(S)/G(O) subunit gamma-10 [K04545]
* GNG11 (104682787): guanine nucleotide-binding protein G(I)/G(S)/G(O) subunit gamma-11 [K04546]
* GNG13 (115895307): guanine nucleotide-binding protein G(I)/G(S)/G(O) subunit gamma-13 [K04547]
* GNGT1 (104682791): guanine nucleotide-binding protein G(T) subunit gamma-T1 [K04548]
* GNGT2 (104659743): guanine nucleotide-binding protein G(I)/G(S)/G(O) subunit gamma-T2 [K04549]
* GNAI3 (104655987): guanine nucleotide-binding protein G(i) subunit alpha [K04630]
* GNAI2 (104667102): guanine nucleotide-binding protein G(i) subunit alpha-2 isoform X1 [K04630]
* GNAI1 (104673307): guanine nucleotide-binding protein G(i) subunit alpha-1 [K04630]
* GNAS (104663797): guanine nucleotide-binding protein G(s) subunit alpha isoforms XLas isoform X1 [K04632]
* 104663799: neuroendocrine secretory protein 55 [K04632]
* GNA15 (104665455): guanine nucleotide-binding protein subunit alpha-15 [K04637]
* TGFBR1 (104657765): TGF-beta receptor type-1 isoform X1 [K04674; EC 2.7.11.30]
* NFKBIA (104679802): NF-kappa-B inhibitor alpha [K04734]
* RELA (104664815): transcription factor p65 [K04735]
* VEGFA (104667362): vascular endothelial growth factor A isoform X1 [K05448]
* VEGFD (104664532): vascular endothelial growth factor D [K05449]
* VEGFC (104678733): vascular endothelial growth factor C [K05449]
* SRC (104655840): proto-oncogene tyrosine-protein kinase Src [K05704; EC 2.7.10.2]
* 115895854: proto-oncogene tyrosine-protein kinase Src-like [K05704; EC 2.7.10.2]
* PLCB4 (104655777): 1-phosphatidylinositol 4,5-bisphosphate phosphodiesterase beta-4 isoform X1 [K05858; EC 3.1.4.11]
* PLCB2 (104659669): 1-phosphatidylinositol 4,5-bisphosphate phosphodiesterase beta-2 isoform X1 [K05858; EC 3.1.4.11]
* PLCB1 (104668296): 1-phosphatidylinositol 4,5-bisphosphate phosphodiesterase beta-1 isoform X1 [K05858; EC 3.1.4.11]
* PLCB3 (104673127): 1-phosphatidylinositol 4,5-bisphosphate phosphodiesterase beta-3 [K05858; EC 3.1.4.11]
* CREB1 (104680220): cyclic AMP-responsive element-binding protein 1 isoform X1 [K05870]
* COL1A1 (104680270): collagen alpha-1(I) chain isoform X1 [K06236]
* COL1A2 (104682783): collagen alpha-2(I) chain [K06236]
* COL4A6 (104658850): collagen alpha-6(IV) chain isoform X1 [K06237]
* COL4A5 (104665145): collagen alpha-5(IV) chain isoform X1 [K06237]
* COL4A3 (104671965): collagen alpha-3(IV) chain [K06237]
* COL4A4 (104671966): collagen alpha-4(IV) chain [K06237]
* COL4A1 (104679242): collagen alpha-1(IV) chain [K06237]
* COL4A2 (104679243): collagen alpha-2(IV) chain [K06237]
* SHC1 (104663483): SHC-transforming protein 1 isoform X1 [K06279]
* GNB3 (104680094): guanine nucleotide-binding protein G(I)/G(S)/G(T) subunit beta-3 [K07825]
* GNG2 (104672906): guanine nucleotide-binding protein G(I)/G(S)/G(O) subunit gamma-2 isoform X1 [K07826]
* KRAS (104670041): GTPase KRas isoform X1 [K07827]
* NRAS (104669078): GTPase NRas [K07828]
* MMP13 (104674670): matrix metalloproteinase-13 (collagenase 3) [K07994; EC 3.4.24.-]
* ADCY1 (104671165): adenylate cyclase type 1 isoform X1 [K08041; EC 4.6.1.1]
* ADCY2 (104674083): adenylate cyclase type 2 isoform X1 [K08042; EC 4.6.1.1]
* ADCY3 (104658457): adenylate cyclase type 3 isoform X1 [K08043; EC 4.6.1.1]
* ADCY4 (104662674): adenylate cyclase type 4 isoform X1 [K08044; EC 4.6.1.1]
* ADCY5 (104668142): adenylate cyclase type 5 [K08045; EC 4.6.1.1]
* ADCY6 (104654871): adenylate cyclase type 6 [K08046; EC 4.6.1.1]
* ADCY7 (104672569): adenylate cyclase type 7 isoform X1 [K08047; EC 4.6.1.1]
* ADCY8 (104675683): adenylate cyclase type 8 isoform X1 [K08048; EC 4.6.1.1]
* ADCY9 (104672288): adenylate cyclase type 9 isoform X1 [K08049; EC 4.6.1.1]
* RXFP3 (104678758): relaxin-3 receptor 1 [K08397]
* RXFP4 (104666106): relaxin-3 receptor 2 [K08398]
* CREB5 (104681895): cyclic AMP-responsive element-binding protein 5 isoform X1 [K09047]
* CREB3L2 (104656623): cyclic AMP-responsive element-binding protein 3-like protein 2 [K09048]
* CREB3L4 (104663511): cyclic AMP-responsive element-binding protein 3-like protein 4 [K09048]
* CREB3L3 (104665486): cyclic AMP-responsive element-binding protein 3-like protein 3 isoform X1 [K09048]
* CREB3L1 (104668385): cyclic AMP-responsive element-binding protein 3-like protein 1 [K09048]
* CREB3 (104672444): cyclic AMP-responsive element-binding protein 3 [K09048]
* ATF6B (104674035): cyclic AMP-dependent transcription factor ATF-6 beta isoform X1 [K09049]
* ACTA2 (104675148): actin, aortic smooth muscle [K12313]
* NOS1 (104675533): nitric oxide synthase, brain [K13240; EC 1.14.13.39]
* NOS2 (104669357): nitric oxide synthase, inducible [K13241; EC 1.14.13.39]
* NOS3 (104675393): nitric oxide synthase, endothelial [K13242; EC 1.14.13.39]
* TGFB1 (104676086): transforming growth factor beta-1 proprotein isoform X2 [K13375]
* EDN1 (104657358): endothelin-1 [K16366]
* VEGFB (104673082): vascular endothelial growth factor B isoform X2 [K16858]
* SHC3 (104668515): SHC-transforming protein 3 isoform X1 [K17448]
* SHC4 (104657941): SHC-transforming protein 4 [K17449]
* PRKCZ (104653559): protein kinase C zeta type isoform X1 [K18952; EC 2.7.11.13]
* COL3A1 (104667744): collagen alpha-1(III) chain [K19720]
* 104663749: prorelaxin [K21998]
* INSL3 (104660960): insulin-like 3 [K21999]
* RLN3 (104661056): relaxin-3 [K22000]
* INSL5 (104657317): insulin-like peptide INSL5 [K22001]

The pathway described above: Relaxin signaling pathway - Rhinopithecus roxellana (golden snub-nosed monkey)
KEGG pathway rro04926
Class: Organismal Systems > Endocrine system

Human relaxin-2 ("relaxin"), originally identified as a peptidic hormone of pregnancy, is now known to exert a range of pleiotropic effects including vasodilatory, anti-fibrotic and angiogenic effects in both males and females. It belongs to the so-called relaxin peptide family which includes the insulin-like peptides INSL3 and INSL5, and relaxin-3 (H3) as well as relaxin. INSL3 has clearly defined specialist roles in male and female reproduction, relaxin-3 is primarily a neuropeptide involved in stress and metabolic control, and INSL5 is widely distributed particularly in the gastrointestinal tract. These members of relaxin peptide family exert such effects binding to different kinds of receptors, classified as relaxin family peptide (RXFP) receptors: RXFP1, RXFP2, RXFP3, and RXFP4. These G protein-coupled receptors predominantly bind relaxin, INSL3, relaxin-3, and INSL-5, respectively. RXFP1 activates a wide spectrum of signaling pathways to generate second messengers that include cAMP and nitric oxide, whereas RXFP2 activates a subset of these pathways. Both RXFP3 and RXFP4 inhibit cAMP production, and RXFP3 activate MAP kinases.
